Organism: Durio zibethinus
Source: MapMan bin assignment (PLAZA 5.0)

Pre-assembly (14):
Duzib084G0965, Duzib133G0026, Duzib138G0823, Duzib147G0359, Duzib150G0612, Duzib150G0635, Duzib151G0628, Duzib151G1210, Duzib177G0548, Duzib177G1053, Duzib187G1410, Duzib192G0308, Duzib212G0478, Duzib264G0565

Transamidase complex (8):
Duzib177G0027, Duzib211G0096, Duzib052G1148, Duzib211G0174, Duzib138G1384, Duzib128G2034, Duzib147G1248, Duzib138G1946

MapMan bin: Protein modification > lipidation > glycophosphatidylinositol (GPI) anchor addition
Identifier: 18.3.4
Parent bin: Protein modification > lipidation
Child terms with annotated genes: Protein modification > lipidation > glycophosphatidylinositol (GPI) anchor addition > GPI pre-assembly (14); Protein modification > lipidation > glycophosphatidylinositol (GPI) anchor addition > GPI transamidase complex (8)
